Valine, leucine and isoleucine degradation - Hymenobacter oligotrophus
KEGG pathway hyh00280
Organism: Hymenobacter oligotrophus (Prokaryotes > Bacteria > Bacteroidota > Hymenobacter)
Genes are placed on KEGG's reference pathway by orthology. The organism may not use every step.
Class: Metabolism > Amino acid metabolism

Propanoyl-CoA metabolism, propanoyl-CoA => succinyl-CoA (module M00741, partly present)
1. Propanoyl-CoA => (S)-Methylmalonyl-CoA. ATP + Propanoyl-CoA + HCO3- <=> ADP + Orthophosphate + (S)-Methylmalonyl-CoA (R01859, EC 6.4.1.3). Catalysed by propionyl-CoA carboxylase beta subunit: D3Y59_08715.
2. (S)-Methylmalonyl-CoA <=> (R)-Methylmalonyl-CoA. (R)-Methylmalonyl-CoA <=> (S)-Methylmalonyl-CoA (R02765, EC 5.1.99.1). Catalysed by methylmalonyl-CoA/ethylmalonyl-CoA epimerase: mce (D3Y59_02050).
3. (R)-Methylmalonyl-CoA <=> Succinyl-CoA (R00833, EC 5.4.99.2). Catalysed by methylmalonyl-CoA mutase: D3Y59_17660, D3Y59_17665.

Further reactions
L-Leucine <=> 4-Methyl-2-oxopentanoate. L-Leucine + 2-Oxoglutarate <=> 4-Methyl-2-oxopentanoate + L-Glutamate (R01090, EC 2.6.1.42). Catalysed by branched-chain amino acid aminotransferase: D3Y59_00140, D3Y59_11040.
4-Methyl-2-oxopentanoate + Thiamin diphosphate => 3-Methyl-1-hydroxybutyl-ThPP. 4-Methyl-2-oxopentanoate + Thiamin diphosphate <=> 3-Methyl-1-hydroxybutyl-ThPP + CO2 (R07601, EC 1.2.4.4). Catalysed by 2-oxoisovalerate dehydrogenase E1 component: D3Y59_04150, D3Y59_11895.
3-Methyl-1-hydroxybutyl-ThPP + Enzyme N6-(lipoyl)lysine <=> [Dihydrolipoyllysine-residue (2-methylpropanoyl)transferase] S-(3-methylbutanoyl)dihydrolipoyllysine + Thiamin diphosphate (R07602, EC 1.2.4.4). Catalysed by 2-oxoisovalerate dehydrogenase E1 component: D3Y59_04150, D3Y59_11895.
Enzyme N6-(dihydrolipoyl)lysine => Enzyme N6-(lipoyl)lysine. Enzyme N6-(dihydrolipoyl)lysine + NAD+ <=> Enzyme N6-(lipoyl)lysine + NADH + H+ (R07618, EC 1.8.1.4). Catalysed by dihydrolipoyl dehydrogenase: lpdA (D3Y59_08060), lpdA (D3Y59_11685).
3-Methylcrotonyl-CoA => 3-Methylglutaconyl-CoA. ATP + 3-Methylcrotonyl-CoA + HCO3- <=> ADP + Orthophosphate + 3-Methylglutaconyl-CoA (R04138, EC 6.4.1.4). Catalysed by 3-methylcrotonyl-CoA carboxylase beta subunit: D3Y59_17480.
(S)-3-Hydroxy-3-methylglutaryl-CoA => Acetoacetate. (S)-3-Hydroxy-3-methylglutaryl-CoA <=> Acetyl-CoA + Acetoacetate (R01360, EC 4.1.3.4). Catalysed by hydroxymethylglutaryl-CoA lyase: D3Y59_05075.
L-Leucine <=> 4-Methyl-2-oxopentanoate. L-Leucine + H2O + NAD+ <=> 4-Methyl-2-oxopentanoate + Ammonia + NADH + H+ (R01088, EC 1.4.1.9). Catalysed by leucine dehydrogenase: D3Y59_13950.
3-Methyl-2-oxobutanoic acid + Thiamin diphosphate => 2-Methyl-1-hydroxypropyl-ThPP. 3-Methyl-2-oxobutanoic acid + Thiamin diphosphate <=> 2-Methyl-1-hydroxypropyl-ThPP + CO2 (R07599, EC 1.2.4.4). Catalysed by 2-oxoisovalerate dehydrogenase E1 component: D3Y59_04150, D3Y59_11895.
2-Methyl-1-hydroxypropyl-ThPP + Enzyme N6-(lipoyl)lysine <=> [Dihydrolipoyllysine-residue (2-methylpropanoyl)transferase] S-(2-methylpropanoyl)dihydrolipoyllysine + Thiamin diphosphate (R07600, EC 1.2.4.4). Catalysed by 2-oxoisovalerate dehydrogenase E1 component: D3Y59_04150, D3Y59_11895.
(S)-3-Methyl-2-oxopentanoic acid + Thiamin diphosphate => 2-Methyl-1-hydroxybutyl-ThPP. (S)-3-Methyl-2-oxopentanoic acid + Thiamin diphosphate <=> 2-Methyl-1-hydroxybutyl-ThPP + CO2 (R07603, EC 1.2.4.4). Catalysed by 2-oxoisovalerate dehydrogenase E1 component: D3Y59_04150, D3Y59_11895.
Enzyme N6-(lipoyl)lysine + 2-Methyl-1-hydroxybutyl-ThPP => [Dihydrolipoyllysine-residue (2-methylpropanoyl)transferase] S-(2-methylbutanoyl)dihydrolipoyllysine + Thiamin diphosphate. 2-Methyl-1-hydroxybutyl-ThPP + Enzyme N6-(lipoyl)lysine <=> [Dihydrolipoyllysine-residue (2-methylpropanoyl)transferase] S-(2-methylbutanoyl)dihydrolipoyllysine + Thiamin diphosphate (R07604, EC 1.2.4.4). Catalysed by 2-oxoisovalerate dehydrogenase E1 component: D3Y59_04150, D3Y59_11895.
2-Methylbut-2-enoyl-CoA => (2S,3S)-3-Hydroxy-2-methylbutanoyl-CoA. (2S,3S)-3-Hydroxy-2-methylbutanoyl-CoA <=> 2-Methylbut-2-enoyl-CoA + H2O (R04204, EC 4.2.1.17). Catalysed by enoyl-CoA hydratase: D3Y59_05580.
2-Methylacetoacetyl-CoA => Propanoyl-CoA + Acetyl-CoA. Propanoyl-CoA + Acetyl-CoA <=> CoA + 2-Methylacetoacetyl-CoA (R00927, EC 2.3.1.16). Catalysed by acetyl-CoA acyltransferase: D3Y59_15410.
Acetyl-CoA <=> Acetoacetyl-CoA. 2 Acetyl-CoA <=> CoA + Acetoacetyl-CoA (R00238, EC 2.3.1.16, 2.3.1.9). Catalysed by acetyl-CoA C-acetyltransferase: D3Y59_06055; acetyl-CoA acyltransferase: D3Y59_15410.
2-Methylprop-2-enoyl-CoA => (S)-3-Hydroxyisobutyryl-CoA. 2-Methylprop-2-enoyl-CoA + H2O <=> (S)-3-Hydroxyisobutyryl-CoA (R04224, EC 4.2.1.17). Catalysed by enoyl-CoA hydratase: D3Y59_05580.
(S)-Methylmalonate semialdehyde => Methylmalonate. (S)-Methylmalonate semialdehyde + NAD+ + H2O <=> Methylmalonate + NADH + H+ (R03869, EC 1.2.1.3). Catalysed by aldehyde dehydrogenase (NAD+): D3Y59_11585.
3-Methylcrotonyl-CoA <=> 3-Hydroxyisovaleryl-CoA. 3-Hydroxyisovaleryl-CoA <=> 3-Methylcrotonyl-CoA + H2O (R04137, EC 4.2.1.17). Catalysed by enoyl-CoA hydratase: D3Y59_05580.
Acetoacetate <=> Acetoacetyl-CoA. Succinyl-CoA + Acetoacetate <=> Succinate + Acetoacetyl-CoA (R00410, EC 2.8.3.5). Catalysed by 3-oxoacid CoA-transferase subunit A: D3Y59_00500; 3-oxoacid CoA-transferase subunit B: D3Y59_00495.
L-Valine <=> 3-Methyl-2-oxobutanoic acid. L-Valine + 2-Oxoglutarate <=> 3-Methyl-2-oxobutanoic acid + L-Glutamate (R01214, EC 2.6.1.42). Catalysed by branched-chain amino acid aminotransferase: D3Y59_00140, D3Y59_11040.
L-Valine <=> 3-Methyl-2-oxobutanoic acid. L-Valine + H2O + NAD+ <=> 3-Methyl-2-oxobutanoic acid + Ammonia + NADH + H+ (R01434, EC 1.4.1.9). Catalysed by leucine dehydrogenase: D3Y59_13950.
L-Isoleucine <=> (S)-3-Methyl-2-oxopentanoic acid. L-Isoleucine + 2-Oxoglutarate <=> (S)-3-Methyl-2-oxopentanoic acid + L-Glutamate (R02199, EC 2.6.1.42). Catalysed by branched-chain amino acid aminotransferase: D3Y59_00140, D3Y59_11040.
